Organism: Chenopodium quinoa
Source: MapMan bin assignment (MapMan store resource 546)

Genes assigned to this bin (2):
- aur62021323-ra
- aur62033240-ra

MapMan bin: Protein homeostasis > autophagy > nucleation complexes > complex-I component ATG14
Identifier: 19.3.2.5
Parent bin: Protein homeostasis > autophagy > nucleation complexes
